Tetrahydrofolate biosynthesis in Phycicoccus duodecadis

Class: Cofactor biosynthesis. Proteins placed by automatic annotation (unreviewed entries).

Sub-pathway: 2-amino-4-hydroxy-6-hydroxymethyl-7,8-dihydropteridine diphosphate from 7,8-dihydroneopterin triphosphate
Step 4 of 4: 2-amino-4-hydroxy-6-hydroxymethyldihydropteridine diphosphokinase (EC 2.7.6.3); dihydroneopterin aldolase (EC 4.1.2.25). Genes: ATL31_1289 (A0A2N3YI28)
  6-hydroxymethyl-7,8-dihydropterin + ATP = (7,8-dihydropterin-6-yl)methyl diphosphate + AMP + H(+) [RHEA:11412]
  7,8-dihydroneopterin = 6-hydroxymethyl-7,8-dihydropterin + glycolaldehyde [RHEA:10540]

Sub-pathway: 7,8-dihydrofolate from 2-amino-4-hydroxy-6-hydroxymethyl-7,8-dihydropteridine diphosphate and 4-aminobenzoate
Step 1 of 2: dihydropteroate synthase (EC 2.5.1.15). Genes: ATL31_1290 (A0A2N3YI09)
  (7,8-dihydropterin-6-yl)methyl diphosphate + 4-aminobenzoate = 7,8-dihydropteroate + diphosphate [RHEA:19949]

Sub-pathway: 5,6,7,8-tetrahydrofolate from 7,8-dihydrofolate
Step 1 of 1: dihydrofolate reductase (EC 1.5.1.3). Genes: ATL31_2983 (A0A2N3YMP0)
  (6S)-5,6,7,8-tetrahydrofolate + NADP(+) = 7,8-dihydrofolate + NADPH + H(+) [RHEA:15009]

Not placed at a step:
Other members. Genes: ATL31_1618 (A0A2N3YIW2)
